Protein pupylation in Gordonia jinghuaiqii

Class: Protein modification. Proteins placed by automatic annotation (unreviewed entries).

Other members. Genes: pafA (H1R19_11850, A0A7D7LRF4)
